Regulon: SapurV1A.0213s0310 targets
Species: Salix purpurea
Database: PlantRegMap
Method: promoter motif matches that lie in conserved elements or pass the FunTFBS conservation filter

Targets with a functional binding site (FunTFBS) (18):
SapurV1A.0739s0050, SapurV1A.0253s0370, SapurV1A.0004s0600, SapurV1A.0684s0010, SapurV1A.0867s0060, SapurV1A.0043s0340, SapurV1A.3763s0010, SapurV1A.0781s0150, SapurV1A.0304s0100, SapurV1A.0477s0240, SapurV1A.0727s0010, SapurV1A.1804s0040, SapurV1A.0032s0620, SapurV1A.0716s0010, SapurV1A.0222s0420, SapurV1A.1411s0030, SapurV1A.0587s0230, SapurV1A.0331s0200

Targets with a motif in a conserved element (131):
SapurV1A.0001s0660, SapurV1A.0002s0520, SapurV1A.0004s0540, SapurV1A.0006s0290, SapurV1A.0006s1020, SapurV1A.0008s0030, SapurV1A.0012s0710, SapurV1A.0012s0740, SapurV1A.0021s0440, SapurV1A.0025s0440, SapurV1A.0027s0350, SapurV1A.0028s0260, SapurV1A.0036s0880, SapurV1A.0041s0490, SapurV1A.0041s0550, SapurV1A.0046s0260, SapurV1A.0049s0370, SapurV1A.0051s0140, SapurV1A.0063s0070, SapurV1A.0063s0080, SapurV1A.0063s0610, SapurV1A.0065s0690, SapurV1A.0075s0020, SapurV1A.0079s0530, SapurV1A.0079s0570,
SapurV1A.0083s0410, SapurV1A.0096s0170, SapurV1A.0106s0120, SapurV1A.0114s0380, SapurV1A.0119s0520, SapurV1A.0128s0360, SapurV1A.0133s0170, SapurV1A.0147s0490, SapurV1A.0159s0130, SapurV1A.0168s0280, SapurV1A.0173s0240, SapurV1A.0191s0280, SapurV1A.0196s0130, SapurV1A.0201s0040, SapurV1A.0209s0060, SapurV1A.0215s0130, SapurV1A.0222s0130, SapurV1A.0223s0320, SapurV1A.0223s0360, SapurV1A.0226s0320, SapurV1A.0231s0250, SapurV1A.0233s0240, SapurV1A.0242s0090, SapurV1A.0244s0190, SapurV1A.0255s0090,
SapurV1A.0256s0080, SapurV1A.0264s0360, SapurV1A.0270s0250, SapurV1A.0308s0080, SapurV1A.0311s0250, SapurV1A.0319s0120, SapurV1A.0342s0170, SapurV1A.0367s0210, SapurV1A.0375s0180, SapurV1A.0397s0140, SapurV1A.0431s0100, SapurV1A.0451s0040, SapurV1A.0452s0210, SapurV1A.0452s0220, SapurV1A.0474s0210, SapurV1A.0477s0310, SapurV1A.0487s0020, SapurV1A.0493s0160, SapurV1A.0500s0250, SapurV1A.0505s0060, SapurV1A.0510s0160, SapurV1A.0544s0060, SapurV1A.0559s0340, SapurV1A.0572s0020, SapurV1A.0580s0140,
SapurV1A.0583s0080, SapurV1A.0596s0130, SapurV1A.0613s0060, SapurV1A.0620s0100, SapurV1A.0634s0160, SapurV1A.0664s0100, SapurV1A.0673s0120, SapurV1A.0699s0220, SapurV1A.0709s0070, SapurV1A.0729s0020, SapurV1A.0740s0010, SapurV1A.0778s0040, SapurV1A.0817s0080, SapurV1A.0853s0080, SapurV1A.0870s0120, SapurV1A.0937s0150, SapurV1A.0973s0030, SapurV1A.0976s0190, SapurV1A.0985s0170, SapurV1A.1012s0060, SapurV1A.1017s0030, SapurV1A.1043s0070, SapurV1A.1165s0120, SapurV1A.1262s0040, SapurV1A.1319s0010,
SapurV1A.1355s0030, SapurV1A.1361s0020, SapurV1A.1361s0080, SapurV1A.1375s0060, SapurV1A.1422s0050, SapurV1A.1422s0080, SapurV1A.1430s0040, SapurV1A.1444s0030, SapurV1A.1496s0030, SapurV1A.1533s0040, SapurV1A.1545s0070, SapurV1A.1571s0090, SapurV1A.1589s0030, SapurV1A.1758s0030, SapurV1A.1828s0030, SapurV1A.1835s0020, SapurV1A.1875s0010, SapurV1A.1969s0020, SapurV1A.2136s0010, SapurV1A.2283s0010, SapurV1A.2437s0010, SapurV1A.2493s0030, SapurV1A.2554s0030, SapurV1A.2656s0010, SapurV1A.2765s0020,
SapurV1A.2766s0010, SapurV1A.2944s0020, SapurV1A.3056s0010, SapurV1A.3101s0030, SapurV1A.3539s0010, SapurV1A.4043s0020
